Organism: Cardamine hirsuta
Source: MapMan bin assignment (PLAZA 5.0)

Activation factor (1):
CARHR148200

Repression factor (2):
CARHR190260, CARHR204770

Repression factor (1):
CARHR006260

MapMan bin: Multi-process regulation > circadian clock system > morning element regulation
Identifier: 27.1.5
Parent bin: Multi-process regulation > circadian clock system
Child terms with annotated genes: Multi-process regulation > circadian clock system > morning element regulation > activation factor (TCP20) (1); Multi-process regulation > circadian clock system > morning element regulation > repression factor (CHE) (2); Multi-process regulation > circadian clock system > morning element regulation > repression factor (TZP) (1)
